# Glycerophospholipid metabolism - Sinorhizobium mexicanum
KEGG pathway emx00564
Organism: Sinorhizobium mexicanum (Prokaryotes > Bacteria > Alphaproteobacteria > Sinorhizobium)
Projected from a reference pathway through KEGG orthologs, so not all of it need apply to this organism.
Class: Metabolism > Lipid metabolism

Phosphatidylcholine (PC) biosynthesis, PE => PC (module M00091, complete in this genome)
Step 1: Phosphatidylethanolamine => Phosphatidyl-N-methylethanolamine. S-Adenosyl-L-methionine + Phosphatidylethanolamine <=> S-Adenosyl-L-homocysteine + Phosphatidyl-N-methylethanolamine (R02056, EC 2.1.1.17). Catalysed by phosphatidylethanolamine/phosphatidyl-N-methylethanolamine N-methyltransferase: FKV68_02035.
Step 2: Phosphatidyl-N-methylethanolamine => Phosphatidyl-N-dimethylethanolamine. S-Adenosyl-L-methionine + Phosphatidyl-N-methylethanolamine <=> S-Adenosyl-L-homocysteine + Phosphatidyl-N-dimethylethanolamine (R03424, EC 2.1.1.71). Catalysed by phosphatidylethanolamine/phosphatidyl-N-methylethanolamine N-methyltransferase: FKV68_02035.
Step 3: Phosphatidyl-N-dimethylethanolamine => Phosphatidylcholine. S-Adenosyl-L-methionine + Phosphatidyl-N-dimethylethanolamine <=> S-Adenosyl-L-homocysteine + Phosphatidylcholine (R01320, EC 2.1.1.71). Catalysed by phosphatidylethanolamine/phosphatidyl-N-methylethanolamine N-methyltransferase: FKV68_02035.

Phosphatidylethanolamine (PE) biosynthesis, PA => PS => PE (module M00093, complete in this genome)
Step 1: Phosphatidate => CDP-diacylglycerol. CTP + Phosphatidate <=> Diphosphate + CDP-diacylglycerol (R01799, EC 2.7.7.41). Catalysed by phosphatidate cytidylyltransferase: FKV68_08050, FKV68_13170.
Step 2: CDP-diacylglycerol => Phosphatidylserine. CDP-diacylglycerol + L-Serine <=> CMP + Phosphatidylserine (R01800, EC 2.7.8.8). Catalysed by CDP-diacylglycerol---serine O-phosphatidyltransferase: FKV68_24150, pssA (FKV68_06055).
Step 3: Phosphatidylserine => Phosphatidylethanolamine. Phosphatidylserine <=> Phosphatidylethanolamine + CO2 (R02055, EC 4.1.1.65). Catalysed by phosphatidylserine decarboxylase: FKV68_06050.

Further reactions
* 1,2-Diacyl-sn-glycerol => Phosphatidate. ATP + 1,2-Diacyl-sn-glycerol <=> ADP + Phosphatidate (R02240, EC 2.7.1.107). Catalysed by diacylglycerol kinase (ATP): FKV68_10810.
* 1,2-Diacyl-sn-glycerol => Diacylglycerylhomoserine. 1,2-Diacyl-sn-glycerol + S-Adenosyl-L-methionine <=> Diacylglycerylhomoserine + 5'-Methylthioadenosine (R09072). Catalysed by S-adenosylmethionine-diacylglycerol 3-amino-3-carboxypropyl transferase: FKV68_14380.
* Diacylglycerylhomoserine => Diacylglyceryl-N,N,N-trimethylhomoserine. Diacylglycerylhomoserine + 3 S-Adenosyl-L-methionine <=> Diacylglyceryl-N,N,N-trimethylhomoserine + 3 S-Adenosyl-L-homocysteine (R09073). Catalysed by S-adenosylmethionine-diacylgycerolhomoserine-N-methlytransferase: FKV68_14385.
* sn-Glycero-3-phosphocholine => sn-Glycerol 3-phosphate + Choline. sn-Glycero-3-phosphocholine + H2O <=> Choline + sn-Glycerol 3-phosphate (R01030, EC 3.1.4.46). Catalysed by glycerophosphoryl diester phosphodiesterase: FKV68_05835.
* sn-Glycerol 3-phosphate <=> Glycerone phosphate. sn-Glycerol 3-phosphate + NAD+ <=> Glycerone phosphate + NADH + H+ (R00842, EC 1.1.1.94). Catalysed by glycerol-3-phosphate dehydrogenase (NAD(P)+): FKV68_19335.
* 1-Acyl-sn-glycerol 3-phosphate => Phosphatidate. Phosphatidate + CoA <=> 1-Acyl-sn-glycerol 3-phosphate + Acyl-CoA (R02241, EC 2.3.1.51). Catalysed by 1-acyl-sn-glycerol-3-phosphate acyltransferase: FKV68_17095.
* sn-Glycerol 3-phosphate <=> Glycerone phosphate. sn-Glycerol 3-phosphate + NADP+ <=> Glycerone phosphate + NADPH + H+ (R00844, EC 1.1.1.94). Catalysed by glycerol-3-phosphate dehydrogenase (NAD(P)+): FKV68_19335.
* sn-Glycerol 3-phosphate <=> Glycerone phosphate. sn-Glycerol 3-phosphate + FAD <=> Glycerone phosphate + FADH2 (R00848, EC 1.1.5.3). Catalysed by glycerol-3-phosphate dehydrogenase: FKV68_19055.
* sn-Glycerol 3-phosphate => 1-Acyl-sn-glycerol 3-phosphate. Acyl phosphate + sn-Glycerol 3-phosphate <=> 1-Acyl-sn-glycerol 3-phosphate + Orthophosphate (R12241, EC 2.3.1.275). Catalysed by acyl phosphate:glycerol-3-phosphate acyltransferase: plsY (FKV68_06995).
* sn-Glycero-3-phosphoethanolamine => Ethanolamine + sn-Glycerol 3-phosphate. sn-Glycero-3-phosphoethanolamine + H2O <=> Ethanolamine + sn-Glycerol 3-phosphate (R01470, EC 3.1.4.46). Catalysed by glycerophosphoryl diester phosphodiesterase: FKV68_05835.
* CDP-diacylglycerol => Phosphatidylglycerophosphate. CDP-diacylglycerol + sn-Glycerol 3-phosphate <=> CMP + Phosphatidylglycerophosphate (R01801, EC 2.7.8.5). Catalysed by CDP-diacylglycerol---glycerol-3-phosphate 3-phosphatidyltransferase: pgsA (FKV68_06300).
* Phosphatidylglycerol => Cardiolipin. 2 Phosphatidylglycerol <=> Cardiolipin + Glycerol (R07390, EC 2.7.8.-). Catalysed by cardiolipin synthase A/B: FKV68_08155.
* Phosphatidylglycerol => Cardiolipin. Phosphatidylglycerol + Phosphatidylethanolamine <=> Cardiolipin + Ethanolamine (R11062, EC 2.7.8.-). Catalysed by cardiolipin synthase C: FKV68_06735.
* CDP-diacylglycerol => Phosphatidylcholine. CDP-diacylglycerol + Choline <=> CMP + Phosphatidylcholine (R05794, EC 2.7.8.24). Catalysed by phosphatidylcholine synthase: FKV68_09390.

Other genes on the map
* FKV68_17865: alpha/beta hydrolase [K01048; EC 3.1.1.5]

Modules complete in this genome
* Phosphatidylcholine (PC) biosynthesis, PE => PC (M00091)
* Phosphatidylethanolamine (PE) biosynthesis, PA => PS => PE (M00093)
